L-methionine biosynthesis via de novo pathway in Tenacibaculum caenipelagi

Class: Amino-acid biosynthesis. Proteins placed by automatic annotation (unreviewed entries).

Sub-pathway: L-homocysteine from O-succinyl-L-homoserine
Step 1 of 1. Genes: metZ (DFQ07_1833, A0A4R6TEE0)
  O-succinyl-L-homoserine + hydrogen sulfide = L-homocysteine + succinate [RHEA:27826]

Sub-pathway: L-homoserine from L-aspartate
Step 1 of 3: aspartate kinase (EC 2.7.2.4). Genes: DFQ07_0884 (A0A4R6TH20)
  L-aspartate + ATP = 4-phospho-L-aspartate + ADP [RHEA:23776]
Step 1 of 3: aspartate kinase (EC 2.7.2.4); homoserine dehydrogenase (EC 1.1.1.3). Genes: DFQ07_1832 (A0A4R6TB51), DFQ07_2161 (A0A4R6TC57)
  L-aspartate + ATP = 4-phospho-L-aspartate + ADP [RHEA:23776]
  L-homoserine + NAD(+) = L-aspartate 4-semialdehyde + NADH + H(+) [RHEA:15757]
  L-homoserine + NADP(+) = L-aspartate 4-semialdehyde + NADPH + H(+) [RHEA:15761]
Step 2 of 3: aspartate-semialdehyde dehydrogenase (EC 1.2.1.11). Genes: asd (DFQ07_1158, A0A4R6TFL8)
  L-aspartate 4-semialdehyde + phosphate + NADP(+) = 4-phospho-L-aspartate + NADPH + H(+) [RHEA:24284]

Sub-pathway: L-methionine from L-homocysteine (MetE route)
Step 1 of 1: 5-methyltetrahydropteroyltriglutamate--homocysteine S-methyltransferase (EC 2.1.1.14). Genes: metE (DFQ07_0604, A0A4R6TLH1)
  5-methyltetrahydropteroyltri-L-glutamate + L-homocysteine = tetrahydropteroyltri-L-glutamate + L-methionine [RHEA:21196]

Sub-pathway: L-methionine from L-homocysteine (MetH route)
Step 1 of 1: methionine synthase (EC 2.1.1.13). Genes: DFQ07_1352 (A0A4R6TI40)
  (6S)-5-methyl-5,6,7,8-tetrahydrofolate + L-homocysteine = (6S)-5,6,7,8-tetrahydrofolate + L-methionine [RHEA:11172]
